Photosynthesis > calvin cycle
Manihot esculenta, MapMan bin assignment (MapMan store resource 540)

Identifier: 1.2
Parent bin: Photosynthesis
Child terms with annotated genes: Photosynthesis > calvin cycle > ribulose-1,5-bisphosphat carboxylase/oxygenase (RuBisCo) activity (27); Photosynthesis > calvin cycle > phosphopentose epimerase (2); Photosynthesis > calvin cycle > phosphoribulokinase (PRK) (2); Photosynthesis > calvin cycle > NADPH-dependent malate dehydrogenase (NADP-MDH) (2); Photosynthesis > calvin cycle > phosphoglycerate kinase (2); Photosynthesis > calvin cycle > glyceraldehyde 3-phosphate dehydrogenase (GAPDH) activity (6); Photosynthesis > calvin cycle > triosephosphate isomerase (2); Photosynthesis > calvin cycle > fructose 1,6-bisphosphate aldolase (4); Photosynthesis > calvin cycle > fructose-1,6-bisphosphatase (2); Photosynthesis > calvin cycle > transketolase (2); Photosynthesis > calvin cycle > sedoheptulose-1,7-bisphosphatase (2); Photosynthesis > calvin cycle > ribose 5-phosphate isomerase (2)

Photosynthesis > calvin cycle > ribulose-1,5-bisphosphat carboxylase/oxygenase (RuBisCo) activity (27):
manes.s086100, LOC110605320, LOC110603964, RBCS, LOC110630865, LOC110617688, LOC110627565, LOC110616814, LOC110599681, LOC110623406, rbcL, LOC110618154, LOC110610410, manes.s113700, manes.18g052700, LOC110602851, LOC110601812, LOC110614436, LOC110626489, LOC110625501, LOC110625317, LOC110630527, LOC110611762, LOC110630906, LOC110630956,
LOC110624846, LOC110623437

Photosynthesis > calvin cycle > phosphopentose epimerase (2):
LOC110617675, LOC110631268

Photosynthesis > calvin cycle > phosphoribulokinase (PRK) (2):
manes.s031800, LOC110602654

Photosynthesis > calvin cycle > NADPH-dependent malate dehydrogenase (NADP-MDH) (2):
- LOC110619296 (malate dehydrogenase [NADP], chloroplastic)
- LOC110623872 (malate dehydrogenase [NADP], chloroplastic)

Photosynthesis > calvin cycle > phosphoglycerate kinase (2):
- LOC110618002 (phosphoglycerate kinase, chloroplastic)
- LOC110630697 (phosphoglycerate kinase, chloroplastic)

Photosynthesis > calvin cycle > glyceraldehyde 3-phosphate dehydrogenase (GAPDH) activity (6):
- LOC110607108 (glyceraldehyde-3-phosphate dehydrogenase B, chloroplastic)
- LOC110613869 (glyceraldehyde-3-phosphate dehydrogenase A, chloroplastic)
- LOC110614555 (calvin cycle protein CP12-2, chloroplastic)
- LOC110615648 (glyceraldehyde-3-phosphate dehydrogenase B, chloroplastic)
- LOC110616054 (calvin cycle protein CP12-3, chloroplastic)
- LOC110626980 (glyceraldehyde-3-phosphate dehydrogenase A, chloroplastic)

Photosynthesis > calvin cycle > triosephosphate isomerase (2):
- LOC110614085 (triosephosphate isomerase, chloroplastic)
- LOC110625766 (triosephosphate isomerase, chloroplastic)

Photosynthesis > calvin cycle > fructose 1,6-bisphosphate aldolase (4):
- LOC110600040 (fructose-bisphosphate aldolase 3, chloroplastic)
- LOC110609031 (fructose-bisphosphate aldolase 1, chloroplastic)
- LOC110612823 (fructose-bisphosphate aldolase 1, chloroplastic)
- LOC110617465 (fructose-bisphosphate aldolase 3, chloroplastic)

Photosynthesis > calvin cycle > fructose-1,6-bisphosphatase (2):
LOC110620092 LOC110622951

Photosynthesis > calvin cycle > transketolase (2):
LOC110619191 LOC110614488

Photosynthesis > calvin cycle > sedoheptulose-1,7-bisphosphatase (2):
- LOC110624738 (sedoheptulose-1,7-bisphosphatase, chloroplastic)
- LOC110619433 (sedoheptulose-1,7-bisphosphatase, chloroplastic)

Photosynthesis > calvin cycle > ribose 5-phosphate isomerase (2):
- LOC110620672 (probable ribose-5-phosphate isomerase 3, chloroplastic)
- LOC110623168 (probable ribose-5-phosphate isomerase 3, chloroplastic)
